EMBL GEMs Enterovibrio calviensis DSM 14347: Glycerolipid metabolism
Organism: Enterovibrio calviensis DSM 14347
3 reactions and 5 genes.
The model file names no subsystems; reactions are grouped by the subsystem or pathway that their identifiers have in BiGG, VMH, KEGG or MetaCyc, so a group may be only a fragment of its pathway.

1. Alcohol dehydrogenase  glycerol  NADP, EC 1.1.1.72
   D-Glyceraldehyde + H+ + NADPH -> Glycerol + NADP+  (cytosol)
   Genes: WP_028023374.1 or WP_028023857.1

2. Dihydroxyacetone kinase, EC 2.7.1.29
   ATP + Dihydroxyacetone -> ADP + Dihydroxyacetone phosphate + H+  (cytosol)
   Genes: WP_028023767.1 or WP_028025954.1

3. D-Glyceraldehyde dehydrogenase, EC 1.2.1.3
   D-Glyceraldehyde + H2O + NAD+ -> (R)-Glycerate + 2 H+ + NADH  (cytosol)
   Genes: WP_028025633.1